Fatty acid activation in Sphingomonas adhaesiva NBRC 15099
Subsystem of EMBL GEMs Sphingomonas adhaesiva NBRC 15099, a genome-scale metabolic model of Sphingomonas adhaesiva NBRC 15099. It holds 6 reactions and 4 genes.
The model file names no subsystems; reactions are grouped by the subsystem or pathway that their identifiers have in BiGG, VMH, KEGG or MetaCyc, so a group may be only a fragment of its pathway.

1. Fatty acid  CoA ligase  hexadecanoate (FACOAL160), EC 6.2.1.3
   ATP + CoA + Hexadecanoate (n-C16:0) -> AMP + Palmitoyl-CoA (n-C16:0CoA) + Diphosphate  (cytosol)
   Genes: WP_066707413.1 or WP_066710583.1 or WP_066711737.1 or WP_066713440.1

2. Fatty acid  CoA ligase  hexadecenoate (FACOAL161)
   ATP + CoA + Hexadecenoate (n-C16:1) -> AMP + Hexadecenoyl-CoA (n-C16:1CoA) + Diphosphate  (cytosol)
   Genes: WP_066707413.1 or WP_066710583.1 or WP_066713440.1

3. Fatty acid  CoA ligase  octadecanoate (FACOAL180), EC 6.2.1.3
   ATP + CoA + Octadecanoate (n-C18:0) -> AMP + Diphosphate + Stearoyl-CoA (n-C18:0CoA)  (cytosol)
   Genes: WP_066713440.1

4. Fatty acid  CoA ligase  octadecenoate (FACOAL181)
   ATP + CoA + Octadecenoate (n-C18:1) -> AMP + Octadecenoyl-CoA (n-C18:1CoA) + Diphosphate  (cytosol)
   Genes: WP_066707413.1 or WP_066710583.1 or WP_066713440.1

5. Fatty-acid--CoA ligase (FACOAL200)
   ATP + CoA + Arachidic acid -> AMP + Diphosphate + Arachidyl coenzyme A  (cytosol)
   Genes: WP_066713440.1

6. Fatty-acid--CoA ligase (octanoate) (FACOAL80), EC 6.2.1.3
   ATP + CoA + Octanoate (n-C8:0) -> AMP + Octanoyl-CoA (n-C8:0CoA) + Diphosphate  (cytosol)
   Genes: WP_066713440.1

Genes: WP_066707413.1, WP_066710583.1, WP_066711737.1, WP_066713440.1